EMBL GEMs Mucilaginibacter gossypiicola Gh 48, a genome-scale metabolic model of Mucilaginibacter gossypiicola Gh 48: subsystems with one or two reactions
The model file names no subsystems; reactions are grouped by the subsystem or pathway that their identifiers have in BiGG, VMH, KEGG or MetaCyc, so a group may be only a fragment of its pathway.

Aromatic Acid Breakdown
- H+ [periplasm] + 3 Hydroxyphenylacetic acid [periplasm] → H+ [cytosol] + 3 Hydroxyphenylacetic acid [cytosol]. HPA permease, encoded by WP_091218397.1.
- H+ + NADH + O2 + 3 Hydroxyphenylacetic acid → H2O + NAD+ + 3-4-Dihydroxyphenylacetate in the cytosol. HPA monooxygenase (EC 1.14.14.9), no gene assigned.

Benzoate degradation
- CoA + 3-Oxoadipyl-CoA → Acetyl-CoA + Succinyl-CoA in the cytosol. 3-oxoadipyl-CoA thiolase (EC 2.3.1.174), encoded by WP_091211363.1.

Urea cycle and metabolism of amino groups
- 4-Aminobutanal + H2O + NADP+ → 4-Aminobutanoate + 2 H+ + NADPH in the cytosol. 4-Aminobutyraldehyde:NAD+ oxidoreductase (EC 1.2.1.3), encoded by WP_091211562.1.

Tyrosine metabolism
- H2O + NAD+ + 2-Hydroxy-5-carboxymethylmuconate-Semialdehyde → 2 H+ + NADH + 5-Carboxymethyl-2-hydroxymuconate in the cytosol. 4 carboxy 2 hydroxymuconate 6 semialdehyde dehydrogenase (EC 1.2.1.60), no gene assigned.
- 2-Hydroxyhepta-2-4-dienedioate ⇌ 2-Oxohept-3-ene-1,7-dioate in the cytosol. 2-hydroxyhepta-2,4-diene-1,7-dioate isomerase, encoded by WP_091222791.1.

Pentose and glucuronate interconversions
- 2 H2O + Alpha-L-Arabinan (3 subunits) → 3 L-Arabinose in the extracellular space. Alpha-N-arabinofuranosidase, encoded by WP_091214370.1.

Fatty Acid Degradation
- Crotonoyl-CoA + H+ + NADH → Butanoyl-CoA + NAD+ in the cytosol. Acyl-CoA dehydrogenase (butanoyl-CoA) (EC 1.3.99.2), encoded by WP_091209722.1 or WP_091213821.1 or WP_091214660.1.
- H+ + Trans-Hex-2-enoyl-CoA + NADH → Hexanoyl-CoA (n-C6:0CoA) + NAD+ in the cytosol. Acyl-CoA dehydrogenase (hexanoyl-CoA) (EC 1.3.1.44), encoded by WP_091209722.1 or WP_091213821.1.

Pyruvate Met
- Acetyl phosphate + H2O → Acetate + H+ + Phosphate in the cytosol. Acylphosphatase (2) (EC 3.6.1.7), encoded by WP_091219341.1.

Nucleotides
- DAMP + DATP ⇌ 2 DADP in the cytosol. Adenylate kinase (d form), encoded by WP_091213146.1.
- ATP + H+ + Sulfate → Adenosine 5'-phosphosulfate + Diphosphate in the cytosol. Sulfate adenylyltransferase (EC 2.7.7.4), encoded by WP_091213672.1 and WP_091213675.1.

Thiamine metabolism
- 5-amino-1-(5-phospho-D-ribosyl)imidazole + 2 H+ → 4-Amino-5-hydroxymethyl-2-methylpyrimidine + Glycolaldehyde + Phosphate in the cytosol. 4 amino 5 hydroxymethyl 2 methylpyrimidine synthetase, no gene assigned.

IMP Biosynthesis
- 5-amino-1-(5-phospho-D-ribosyl)imidazole + CO2 ⇌ 5-amino-1-(5-phospho-D-ribosyl)imidazole-4-carboxylate + H+ in the cytosol. Phosphoribosylaminoimidazole carboxylase (EC 4.1.1.21), encoded by WP_091210454.1 and WP_091210455.1.

Amino Acid Metabolism
- L-Alanine + H2O + NAD+ → H+ + NADH + Ammonium + Pyruvate in the cytosol. L-alanine dehydrogenase (EC 1.4.1.1), encoded by WP_091210145.1.
- N2-Acetyl-L-ornithine + L-Glutamate ⇌ N-Acetyl-L-glutamate + Ornithine in the cytosol. Ornithine transacetylase (EC 2.3.1.35), encoded by WP_091209910.1.

Glycerolipid metabolism
- D-Glyceraldehyde + H+ + NADPH → Glycerol + NADP+ in the cytosol. Alcohol dehydrogenase  glycerol  NADP (EC 1.1.1.72), encoded by WP_091207116.1 or WP_091207436.1 or WP_091211576.1.
- D-Glyceraldehyde + H2O + NAD+ → (R)-Glycerate + 2 H+ + NADH in the cytosol. D-Glyceraldehyde dehydrogenase (EC 1.2.1.3), encoded by WP_091211562.1.

Redox Metabolism
- Hydrogen peroxide + Methanol → Formaldehyde + 2 H2O in the cytosol. Peroxidase (multiple substrates) (EC 1.11.1.7), encoded by WP_091211923.1.
- Formaldehyde + H2O + NAD+ → Formate + 2 H+ + NADH in the cytosol. Aldehyde dehydrogenase  formaldehyde  NAD (EC 1.2.1.46), encoded by WP_091208751.1 or WP_091210125.1.

Starch metabolism
- 199 H2O + Amylose (n=300 repeat units, alpha-1,4-glc) → 100 D-Glucose + 100 Maltose in the extracellular space. Amylose hydrolysis by alpha-1,4-amylase, encoded by WP_091210126.1.

Phenylalanine, tyrosine and tryptophan biosynthesis
- Chorismate + Ammonium → Anthranilate + H+ + H2O + Pyruvate in the cytosol. Anthranilate synthase 2 (EC 4.1.3.27), encoded by WP_091209800.1 and WP_091209802.1.

Transport, ABC system
- ATP [cytosol] + H2O [cytosol] + Choline sulfate [periplasm] → ADP [cytosol] + H+ [cytosol] + Phosphate [cytosol] + Choline sulfate [cytosol]. Choline sulfate ABC transporter, no gene assigned.

Alternate Carbon and Nitrogen source, Amines and Polyamines Metabolism
- H2O + Choline sulfate → Choline + H+ + Sulfate in the cytosol. CHOLINE-SULFATASE-RXN (EC 3.1.6.6), encoded by WP_091221724.1.

Putative Transporters
- Cyanate [extracellular space] + H+ [extracellular space] → Cyanate [cytosol] + H+ [cytosol]. Cyanate transport via proton symport, no gene assigned.
- D-Galactarate [extracellular space] + H+ [extracellular space] ⇌ D-Galactarate [cytosol] + H+ [cytosol]. D-galactarte transport via proton symport, reversible, no gene assigned.

cyanophycin metabolism
- 2 H2O + Cyanophycin (multi-Larginyl-poli [L--aspartic acid]) polimer (n+2) → L-Arginine + L-Aspartate + Cyanophycin (multi-Larginyl-poli [L--aspartic acid]) polimer (n) in the cytosol. Cyanophycinase, encoded by WP_091209761.1.
- L-Arginine + L-Aspartate + 2 ATP + Cyanophycin (multi-Larginyl-poli [L--aspartic acid]) polimer (n) → 2 ADP + 2 H+ + 2 Phosphate + Cyanophycin (multi-Larginyl-poli [L--aspartic acid]) polimer (n+2) in the cytosol. Cyanophycin sinthetase, encoded by WP_091209759.1.

Membrane bioenergetics
- 4 H+ [cytosol] + 0.5 O2 [cytosol] + Menaquinol 7 [cytosol] → H2O [cytosol] + 4 H+ [extracellular space] + Menaquinone 7 [cytosol]. Menauinol oxidase  72 protons, no gene assigned.
- H+ + NADH + Menaquinone 7 → NAD+ + Menaquinol 7 in the cytosol. NADH dehydrogenase  Menaquinone 7  no proton, encoded by WP_091210701.1 or WP_091211644.1.

Purine metabolism
- ATP + Deoxyadenosine → ADP + DAMP + H+ in the cytosol. Deoxyadenosine kinase (EC 2.7.1.76), encoded by WP_090524476.1.

Folate biosynthesis
- Dihydroneopterin → Glycolaldehyde + 2 Amino 4 hydroxy 6 hydroxymethyl 7 8 dihydropteridine in the cytosol. Dihydroneopterin aldolase, encoded by WP_091206095.1.

UTP/CTP de novo Synthesis
- (S)-Dihydroorotate + Menaquinone 6 ⇌ Orotate + Menaquinol 6 in the cytosol. DHORD3 (EC 1.3.3.1), encoded by WP_091211981.1.

Tetrahydrobiopterin
- H+ + NADH + 6,7-Dihydrobiopterin → NAD+ + Tetrahydrobiopterin in the cytosol. 6,7-dihydropteridine reductase (EC 1.5.1.34), encoded by WP_091210220.1.

Fatty acid activation
- ATP + CoA + Hexadecanoate (n-C16:0) → AMP + Palmitoyl-CoA (n-C16:0CoA) + Diphosphate in the cytosol. Fatty acid  CoA ligase  hexadecanoate (EC 6.2.1.3), encoded by WP_091210481.1 or WP_091214685.1.

Fatty Acid Metabolism
- 3 H+ + Malonyl-CoA + 2 NADPH + Octadecanoate (n-C18:0) → CO2 + CoA + H2O + 2 NADP+ + Arachidic acid in the cytosol. FAS200, no gene assigned.
- H2O + Phosphatidyl 1D myo inositol → 1,2-Diacyl-sn-glycerol (dihexadecanoyl, n-C16:0) + H+ + 1D-myo-Inositol 1-phosphate in the cytosol. PLCD, encoded by WP_091215833.1.

Fatty acid synthesis
- 3 H+ + Malonyl-[acyl-carrier protein] + 2 NADPH + Octadecanoyl-ACP (n-C18:0ACP) → Acyl carrier protein + CO2 + H2O + 2 NADP+ + Eicosanoyl-ACP (n-C20:0) in the cytosol. Fatty acid biosynthesis (n-C20:0), no gene assigned.

Methane metabolism
- Formate + NAD+ → CO2 + NADH in the cytosol. Formate dehydrogenase (EC 1.2.1.2), encoded by WP_091210720.1 and WP_091210722.1.

Energy Metabolism
- 2 Fe3+ [extracellular space] + Ubiquinol [cytosol] → 2 Fe2+ [extracellular space] + 2 H+ [extracellular space] + Ubiquinone [cytosol]. Quinon:iron(III) oxidoreductase, no gene assigned.
- 2 Flavodoxin reduced + H+ + NADH + 2 NADP+ ⇌ 2 Flavodoxin semi oxidized + NAD+ + 2 NADPH in the cytosol. Flavodoxin : nadp reductase, no gene assigned.

Iron uptake and metabolism
- 2 Flavodoxin semi oxidized + NADPH → 2 Flavodoxin reduced + H+ + NADP+ in the cytosol. Flavodoxin reductase (NADPH), no gene assigned.

Glycolysis
- FAD [cytosol] + D-Gluconate [periplasm] ⇌ FADH2 [cytosol] + 2-Dehydro-D-gluconate [periplasm]. GADktpp (EC 1.1.99.3), encoded by WP_091206260.1 and WP_091211451.1.

Glycine, serine and threonine metabolism
- Glycine + H+ + Lipoylprotein → CO2 + S Aminomethyldihydrolipoylprotein in the cytosol. Glycine-cleavage complex (EC 1.4.4.2), no gene assigned.

One carbon pool by folate
- 5,6,7,8-Tetrahydrofolate + S Aminomethyldihydrolipoylprotein → 5,10-Methylenetetrahydrofolate + Ammonium + Dihydrolipolprotein in the cytosol. Glycine cleavage complex (EC 2.1.2.10), encoded by WP_091210094.1.

Glucan Metabolism
- 3 H2O + Beta-1,3/1,4-glucan (Barley, n=4, Glc beta1->3,4 Glc) → 4 D-Glucose in the cytosol. Glucan hydrolysis by beta-1,4- and beta-1,3 glucosidase, encoded by WP_091211624.1 or WP_091216375.1 or WP_091221682.1.
- 5 H2O + Beta-1,3/1,4-glucan (Barley, n=6, Glc beta1->3,4 Glc) → 6 D-Glucose in the cytosol. Glucan hydrolysis by beta-1,4- and beta-1,3 glucosidase, encoded by WP_091211624.1 or WP_091216375.1 or WP_091221682.1.

Glyoxylate and dicarboxylate metabolism
- Glycolate + O2 → Glyoxylate + Hydrogen peroxide in the cytosol. Glycolate oxidase (EC 1.1.3.15), encoded by WP_091206097.1.
- Glyoxylate + H2O + NAD+ → 2 H+ + NADH + Oxalate in the cytosol. Glyoxylate oxidase, encoded by WP_091211562.1.

Glyoxylate Metabolism
- Glyoxylate + H+ + NADH → Glycolate + NAD+ in the cytosol. Glycolate dehydrogenase (NAD) (EC 1.1.1.79), encoded by WP_091220012.1.

Glycogen Metabolism
- 1124 H2O + Glycogen (n=1500 repeat units) (glc alpha 1,4/6 glc) → 750 D-Glucose + 375 Maltose in the extracellular space. Glycogen hydrolysis by samylases, encoded by WP_091210126.1.

Glutathione metabolism
- 2 Reduced glutathione + Hydrogen peroxide → Oxidized glutathione + 2 H2O in the cytosol. Glutathione peridoxase (EC 1.11.1.9), encoded by WP_091210258.1 or WP_091222145.1.
- ATP + 2 H2O + 5-Oxoproline → ADP + L-Glutamate + H+ + Phosphate in the cytosol. 5-Oxoproline amidohydrolase (ATP-hydrolysing) (ir) (EC 3.5.2.9), no gene assigned.

Other Amino Acid Metabolism
- L-Alanine + Reduced glutathione → Cys-Gly + 5 L Glutamyl L alanine in the cytosol. G glutamyltransferase (EC 2.3.2.2), encoded by WP_091215683.1.

Butanoate metabolism
- CO2 + H2O ⇌ H+ + Bicarbonate in the cytosol. HCO3 equilibration reaction (EC 4.2.1.1), encoded by WP_091216048.1 or WP_091216057.1 or WP_091216167.1 (can also be spontaneous).

Terpenoid backbone biosynthesis
- Hydroxymethylglutaryl CoA → Acetoacetate + Acetyl-CoA in the cytosol. Hydroxymethylglutaryl-CoA lyase (EC 4.1.3.4), encoded by WP_091210702.1.

Laminarine Metabolism
- H2O + Laminaribiose → 2 D-Glucose in the cytosol. Laminaribiase, encoded by WP_091211624.1 or WP_091216375.1.
- 14 H2O + Laminarin (n=30 repeat units, beta -1,3 glc) → 15 Laminaribiose in the extracellular space. Laminarinase (extracellular), encoded by WP_091221682.1.

Inositol phosphate metabolism
- D-Glucose 6-phosphate → 1D-myo-Inositol 1-phosphate in the cytosol. Myo Inositol 1 phosphate synthase (EC 5.5.1.4), encoded by WP_091210767.1.

1 2 Propanediol Catabolism
- CoA + NAD+ + Propanal ⇌ H+ + NADH + Propanoyl-CoA in the cytosol. Methylmalonate-semialdehyde dehydrogenase (propanol) (EC 1.2.1.87), no gene assigned.

Respiratory chain
- H+ + NADPH + Menaquinone 6 → NADP+ + Menaquinol 6 in the cytosol. NADPHQR, encoded by WP_091219163.1.

Other
- H+ + Ammonia ⇌ Ammonium in the cytosol. Ammomnium proton dissociation, spontaneous (no gene).

Biomass and maintenance functions
- ATP + H2O → ADP + H+ + Phosphate in the cytosol. Nucleoside-triphosphatase (ATP) (EC 3.6.4.9), encoded by WP_091209979.1 or WP_091210269.1 or WP_091211600.1 or WP_091216017.1.
- ATP + H2O → ADP + H+ + Phosphate in the cytosol. ATP maintenance requirement (EC 3.6.1.15, 3.6.1.3, 3.6.1.5), spontaneous (no gene).

Nitrite metabolism
- Nitrate + Reduced thioredoxin → H2O + Nitrite + Oxidized thioredoxin in the cytosol. NTRARz, encoded by WP_091172945.1.

Arabinogalactan biosynthesis
- DTDP-L-rhamnose + Undecaprenyl diphospho N-acetyl-glucosamine → DTDP + H+ + Rhamanosyl-N-acetylglucosamyl-undecaprenyl diphosphate in the cytosol. Rhamnosyltransferase (LPS O16 antigen biosynthesis), encoded by WP_091206613.1.

Gluconeogenesis
- H+ + Pyruvate + Lipoamide → CO2 + S-Acetyldihydrolipoamide in the cytosol. Pyruvate dehydrogenase (lipoamide) (EC 1.2.4.1), encoded by WP_091214788.1.
- CoA + S-Acetyldihydrolipoamide ⇌ Acetyl-CoA + Dihydrolipoamide in the cytosol. Pyruvate dehydrogenase (dihydrolipoamide) reversible (EC 2.3.1.12), no gene assigned.

Homogentisate Pathway
- O2 + L-Phenylalanine + Tetrahydrobiopterin → H2O + L-Tyrosine + 6,7-Dihydrobiopterin in the cytosol. L-Phenylalanine,tetrahydrobiopterin:oxygen oxidoreductase (4-hydroxylating) Phenylalanine, tyrosine and tryptophan biosynthesis EC:1.14.16.1, encoded by WP_091218028.1.

Propanoate metabolism
- ATP + Bicarbonate + Propanoyl-CoA → ADP + H+ + (S)-Methylmalonyl-CoA + Phosphate in the cytosol. Propionyl-CoA carboxylase (EC 6.4.1.3), encoded by WP_091216163.1 or (WP_091216163.1 and WP_091217096.1).

Respiration
- ATP + Diphosphate → ADP + Inorganic triphosphate in the cytosol. Polyphosphate kinase, encoded by WP_091206521.1 or WP_091210511.1.
- ATP + Phosphate → ADP + Diphosphate in the cytosol. Polyphosphate kinase, encoded by WP_091206521.1 or WP_091210511.1.

Vitamin B6 metabolism
- O2 + Pyridoxine → Hydrogen peroxide + Pyridoxal in the cytosol. Pyridoxine oxidase (EC 1.4.3.5), encoded by WP_091210457.1.

Pyridoxine Metabolism
- 2 Hydrogen peroxide + Pyridoxamine → 2 H2O + Ammonium + 0.5 O2 + Pyridoxal in the cytosol. Pyridoxal oxidase (EC 1.4.3.5), encoded by WP_091210457.1.

Raffinose Metabolism
- H2O + Raffinose → D-Fructose + Melibiose in the cytosol. Raffinose hydrolyzing enzyme (EC 3.2.1.26), encoded by WP_091211872.1.

Fructose and mannose metabolism
- H+ [extracellular space] + L-Rhamnose [extracellular space] → H+ [cytosol] + L-Rhamnose [cytosol]. L-rhamnose transport via proton symport, encoded by WP_091222237.1.
- NAD+ + D-Sorbitol → D-Fructose + H+ + NADH in the cytosol. D sorbitol dehydrogenase  D fructose producing (EC 1.1.1.15), encoded by WP_091209000.1.

Secondary transporters
- H+ [extracellular space] + D-Sorbitol [extracellular space] → H+ [cytosol] + D-Sorbitol [cytosol]. D sorbitol transport in via proton symport, no gene assigned.

Glycogen and sucrose metabolism
- D-Fructose 6-phosphate + UDPglucose → H+ + Sucrose 6-phosphate + UDP in the cytosol. Sucrose phosphate synthase (EC 2.4.1.14), encoded by WP_091211535.1.
- H2O + Sucrose 6-phosphate → Phosphate + Sucrose in the cytosol. Sucrose-phosphate phosphatase (EC 3.1.3.24), encoded by WP_091219580.1.

Lipopolysaccharide biosynthesis
- DTDP-L-rhamnose + NADP+ ⇌ DTDP-4-dehydro-6-deoxy-L-mannose + H+ + NADPH in the cytosol. DTDP-4-dehydrorhamnose reductase (EC 1.1.1.133), encoded by WP_091213825.1.

Cofactor and Prosthetic Group Metabolism
- Hydrogen peroxide + Reduced thioredoxin → 2 H2O + Oxidized thioredoxin in the cytosol. Hydrogen peroxide reductase (thioredoxin) (EC 1.11.1.16), encoded by (WP_090531998.1 and WP_091221880.1) or (WP_091172945.1 and WP_091211530.1).

Tryptophan metabolism
- 2-Oxoglutarate + L-Tryptophan ⇌ L-Glutamate + Indolepyruvate in the cytosol. Tryptophan transaminase (EC 2.6.1.27), encoded by WP_091220460.1 or WP_091221470.1.